Malonyl-CoA biosynthesis in Flavobacterium subsaxonicum WB 4.1-42 = DSM 21790

Class: Lipid metabolism. Proteins placed by automatic annotation (unreviewed entries).

Sub-pathway: malonyl-CoA from acetyl-CoA
Step 1 of 1: biotin carboxylase (EC 6.3.4.14). Genes: Q766_19975 (A0A0A2MHZ6)
  N(6)-biotinyl-L-lysyl-[protein] + hydrogencarbonate + ATP = N(6)-carboxybiotinyl-L-lysyl-[protein] + ADP + phosphate + H(+) [RHEA:13501]
Step 1 of 1: acetyl-CoA carboxytransferase (EC 2.1.3.15). Genes: accA (Q766_12815, A0A0A2MJ71), accD (Q766_04190, A0A0A2MRQ7)
  N(6)-carboxybiotinyl-L-lysyl-[protein] + acetyl-CoA = N(6)-biotinyl-L-lysyl-[protein] + malonyl-CoA [RHEA:54728]
